tRNA Charging (SMP0390291)

Organism: Halococcus morrhuae DSM 1307
Category: Metabolite Pathway / Metabolic
Propagated by homology from SMP0000820

Description
This pathway is a compilation of Escherichia coli tRNA charging reactions involving amino acids transported into the cell. The aminoacyl-tRNA synthetase is an enzyme that attaches the appropriate amino acid onto its tRNA by catalyzing the esterification of a specific cognate amino acid or its precursor to one of all its compatible cognate tRNAs to form an aminoacyl-tRNA, which plays an important role in RNA translation. 20 different Aminoacyl-tRNA synthetases can make 20 different types of aa-tRNA for each amino acid according to the genetic code. This process is called "charging" or "loading" the tRNA with amino acid. Ribosome can transfer the amino acid from tRNA to a growing peptide after the tRNA is charged.

Genes in the diagram
C448_06920, C448_06950, alaS, aspC, C448_07804, C448_07799, C448_07789, C448_02074, C448_07784

Compounds and other labels in the diagram
Adenosine diphosphate; Adenosine monophosphate; Adenosine triphosphate; Glycine; Glycyl-tRNA(Gly); Hydrogen Ion; L-Alanine; L-Alanyl-tRNA(Ala); L-Arginine; L-Arginyl-tRNA(Arg); L-Asparagine; L-Asparaginyl-tRNA(Asn); L-Aspartic acid; L-Aspartyl-tRNA(Asp); L-Cysteine; L-Cysteinyl-tRNA(Cys); L-Glutamic acid; L-Glutamine; L-Glutaminyl-tRNA(Gln); L-Glutamyl-tRNA(Glu); L-Histidine; L-Histidyl-tRNA(His); L-Isoleucine; L-Isoleucyl-tRNA(Ile); L-Leucine; L-Leucyl-tRNA(Leu); L-Lysine; L-Lysyl-tRNA(Lys); L-Methionine; L-methionyl-tRNA(Met); L-Phenylalanine; L-Phenylalanyl-tRNA(Phe); L-Proline; L-Prolyl-tRNA(Pro); L-Serine; L-Seryl-tRNA(Ser); L-Threonine; L-Threonyl-tRNA(Thr); L-Tryptophan; L-Tryptophyl-tRNA(Trp); L-Tyrosine; L-Tyrosyl-tRNA(Tyr); L-Valine; L-Valyl-tRNA(Val); Phosphate; Pyrophosphate; tRNA(Ala); tRNA(Arg); tRNA(Asn); tRNA(Asp); tRNA(Cys); tRNA(Gln); tRNA(Glu); tRNA(gly); tRNA(His); tRNA(Ile); tRNA(Leu); tRNA(Lys);  tRNA(Met); tRNA(Phe); tRNA(Pro); tRNA(Ser); tRNA(Thr); tRNA(Trp); tRNA(Tyr); tRNA(Val); Water